MapMan bin: Vesicle trafficking > multi-pathway trafficking regulation > clathrin coated vesicle (CCV) machinery > CCV plasma membrane detachment > dynamin (DRP2)
Species: Solanum lycopersicum
Database: MapMan bin assignment (MapMan store resource 539)
Identifier: 22.5.1.9.1
Parent bin: Vesicle trafficking > multi-pathway trafficking regulation > clathrin coated vesicle (CCV) machinery > CCV plasma membrane detachment

Genes assigned to this bin (2):
- LOC101256548 (dynamin-2A-like)
- Solyc01g103130
